A KEGG organism pathway
Organism: Parvicella tangerina (Prokaryotes > Bacteria > Bacteroidota > Parvicella)
Derived from the reference map by orthology, which does not show that the pathway is active here.
Only part of this genome's gene assignments is listed here.

## Reactions
* Ammonia => L-Glutamine. ATP + L-Glutamate + Ammonia <=> ADP + Orthophosphate + L-Glutamine (R00253, EC 6.3.1.2). Catalysed by glutamine synthetase: glnA (CRYO30217_00577).
* L-Glutamine => Carbamoyl phosphate. 2 ATP + L-Glutamine + HCO3- + H2O <=> 2 ADP + Orthophosphate + L-Glutamate + Carbamoyl phosphate (R00575, EC 6.3.5.5). Catalysed by carbamoyl-phosphate synthase large subunit: carB (CRYO30217_02500); carbamoyl-phosphate synthase small subunit: carA (CRYO30217_00883).
* L-Glutamate <=> Ammonia. L-Glutamate + NAD+ + H2O <=> 2-Oxoglutarate + Ammonia + NADH + H+ (R00243, EC 1.4.1.3). Catalysed by glutamate dehydrogenase (NAD(P)+): gdhA_2 (CRYO30217_01328).
* L-Glutamate <=> Ammonia. L-Glutamate + NADP+ + H2O <=> 2-Oxoglutarate + Ammonia + NADPH + H+ (R00248, EC 1.4.1.3, 1.4.1.4). Catalysed by glutamate dehydrogenase (NAD(P)+): gdhA_2; glutamate dehydrogenase (NADP+): gdhA_1 (CRYO30217_00144).
* L-Glutamine => Ammonia. L-Glutamine + H2O <=> L-Glutamate + Ammonia (R00256, EC 3.5.1.2, 6.3.5.5). Catalysed by carbamoyl-phosphate synthase large subunit: carB; carbamoyl-phosphate synthase small subunit: carA; phosphoribosylformylglycinamidine synthase subunit PurQ / glutaminase: purQ (CRYO30217_00707).
* 2-Oxoglutarate => L-Glutamate. L-Aspartate + 2-Oxoglutarate <=> Oxaloacetate + L-Glutamate (R00355, EC 2.6.1.1). Catalysed by aspartate aminotransferase: aspC (CRYO30217_01672), CRYO30217_02512.

This pathway is Arginine biosynthesis - Parvicella tangerina.
KEGG pathway ptan00220
Class: Metabolism > Amino acid metabolism
